Galactose metabolism in Phocoenobacter uteri

Class: Carbohydrate metabolism. Proteins placed by automatic annotation (unreviewed entries).

Member: galactokinase (EC 2.7.1.6). Genes: galK (NCTC12872_00511, A0A379C8U2)
  alpha-D-galactose + ATP = alpha-D-galactose 1-phosphate + ADP + H(+) [RHEA:13553]
Member: UDP-glucose--hexose-1-phosphate uridylyltransferase (EC 2.7.7.12). Genes: galT (NCTC12872_00510, A0A379CA62)
  alpha-D-galactose 1-phosphate + UDP-alpha-D-glucose = alpha-D-glucose 1-phosphate + UDP-alpha-D-galactose [RHEA:13989]
Member: UDP-glucose 4-epimerase (EC 5.1.3.2). Genes: galE (NCTC12872_01333, A0A379CB15)
  UDP-alpha-D-glucose = UDP-alpha-D-galactose [RHEA:22168]
